Organism: Schrenkiella parvula
Source: MapMan bin assignment (PLAZA 5.0)

Genes assigned to this bin (1):
- Sp7g00510

MapMan bin: Coenzyme metabolism > tetrahydrofolate metabolism > dihydrofolate synthetase
Identifier: 7.5.4
Parent bin: Coenzyme metabolism > tetrahydrofolate metabolism
